A KEGG organism pathway
Organism: Methylobacterium fujisawaense (Prokaryotes > Bacteria > Alphaproteobacteria > Methylobacterium)
Genes are placed on KEGG's reference pathway by orthology. The organism may not use every step.
Only part of this genome's gene assignments is listed here.

## Reactions
* D-Glucose 1-phosphate => UDP-glucose. UTP + D-Glucose 1-phosphate <=> Diphosphate + UDP-glucose (R00289, EC 2.7.7.9). Catalysed by UTP--glucose-1-phosphate uridylyltransferase: galU (ABC766_10780).
* D-Ribulose 5-phosphate <=> D-Xylulose 5-phosphate (R01529, EC 5.1.3.1). Catalysed by ribulose-phosphate 3-epimerase: rpe (ABC766_21545).

This pathway is Pentose and glucuronate interconversions - Methylobacterium fujisawaense.
KEGG pathway mfuj00040
Class: Metabolism > Carbohydrate metabolism
